A KEGG organism pathway
Organism: Leuconostoc garlicum (Prokaryotes > Bacteria > Bacilli > Leuconostoc)
Genes are placed on KEGG's reference pathway by orthology. The organism may not use every step.

## Reactions
L-Tyrosine => L-Tyrosyl-tRNA(Tyr). ATP + L-Tyrosine + tRNA(Tyr) <=> AMP + Diphosphate + L-Tyrosyl-tRNA(Tyr) (R02918, EC 6.1.1.1). Catalysed by tyrosyl-tRNA synthetase: A9176_02455.
L-Alanine => L-Alanyl-tRNA. ATP + L-Alanine + tRNA(Ala) <=> AMP + Diphosphate + L-Alanyl-tRNA (R03038, EC 6.1.1.7). Catalysed by alanyl-tRNA synthetase: A9176_04705.
L-Arginine => L-Arginyl-tRNA(Arg). ATP + L-Arginine + tRNA(Arg) <=> AMP + Diphosphate + L-Arginyl-tRNA(Arg) (R03646, EC 6.1.1.19). Catalysed by arginyl-tRNA synthetase: A9176_07435.
L-Asparagine => L-Asparaginyl-tRNA(Asn). ATP + L-Asparagine + tRNA(Asn) <=> AMP + Diphosphate + L-Asparaginyl-tRNA(Asn) (R03648, EC 6.1.1.22). Catalysed by asparaginyl-tRNA synthetase: A9176_05685.
L-Asparaginyl-tRNA(Asn) => L-Aspartyl-tRNA(Asn). L-Asparaginyl-tRNA(Asn) + L-Glutamate + Orthophosphate + ADP <=> L-Aspartyl-tRNA(Asn) + L-Glutamine + ATP + H2O (R04212, EC 6.3.5.6). Catalysed by aspartyl-tRNA(Asn)/glutamyl-tRNA(Gln) amidotransferase subunit A: gatA (A9176_04355); aspartyl-tRNA(Asn)/glutamyl-tRNA(Gln) amidotransferase subunit B: A9176_04360; aspartyl-tRNA(Asn)/glutamyl-tRNA(Gln) amidotransferase subunit C: A9176_04350.
L-Cysteine => L-Cysteinyl-tRNA(Cys). ATP + L-Cysteine + tRNA(Cys) <=> AMP + Diphosphate + L-Cysteinyl-tRNA(Cys) (R03650, EC 6.1.1.16). Catalysed by cysteinyl-tRNA synthetase: A9176_03105.
L-Glutamate => L-Glutamyl-tRNA(Gln). ATP + L-Glutamate + tRNA(Gln) <=> AMP + Diphosphate + L-Glutamyl-tRNA(Gln) (R03651, EC 6.1.1.24). Catalysed by nondiscriminating glutamyl-tRNA synthetase: A9176_01870.
Glutaminyl-tRNA => L-Glutamyl-tRNA(Gln). Glutaminyl-tRNA + L-Glutamate + Orthophosphate + ADP <=> L-Glutamyl-tRNA(Gln) + L-Glutamine + ATP + H2O (R03905, EC 6.3.5.7). Catalysed by aspartyl-tRNA(Asn)/glutamyl-tRNA(Gln) amidotransferase subunit A: gatA; aspartyl-tRNA(Asn)/glutamyl-tRNA(Gln) amidotransferase subunit B: A9176_04360; aspartyl-tRNA(Asn)/glutamyl-tRNA(Gln) amidotransferase subunit C: A9176_04350.
Glycine => Glycyl-tRNA(Gly). ATP + Glycine + tRNA(Gly) <=> AMP + Diphosphate + Glycyl-tRNA(Gly) (R03654, EC 6.1.1.14). Catalysed by glycyl-tRNA synthetase alpha chain: A9176_07320; glycyl-tRNA synthetase beta chain: A9176_07315.
L-Histidine => L-Histidyl-tRNA(His). ATP + L-Histidine + tRNA(His) <=> AMP + Diphosphate + L-Histidyl-tRNA(His) (R03655, EC 6.1.1.21). Catalysed by histidyl-tRNA synthetase: A9176_05745.
L-Isoleucine => L-Isoleucyl-tRNA(Ile). ATP + L-Isoleucine + tRNA(Ile) <=> AMP + Diphosphate + L-Isoleucyl-tRNA(Ile) (R03656, EC 6.1.1.5). Catalysed by isoleucyl-tRNA synthetase: A9176_05100.
L-Leucine => L-Leucyl-tRNA. ATP + L-Leucine + tRNA(Leu) <=> AMP + Diphosphate + L-Leucyl-tRNA (R03657, EC 6.1.1.4). Catalysed by leucyl-tRNA synthetase: A9176_05375.
L-Lysine => L-Lysyl-tRNA. ATP + L-Lysine + tRNA(Lys) <=> AMP + Diphosphate + L-Lysyl-tRNA (R03658, EC 6.1.1.6). Catalysed by lysyl-tRNA synthetase, class II: A9176_04020.
L-Methionine => L-Methionyl-tRNA. ATP + L-Methionine + tRNA(Met) <=> AMP + Diphosphate + L-Methionyl-tRNA (R03659, EC 6.1.1.10). Catalysed by methionyl-tRNA synthetase: A9176_01150.
L-Methionyl-tRNA + 10-Formyltetrahydrofolate <=> Tetrahydrofolate + N-Formylmethionyl-tRNA (R03940, EC 2.1.2.9). Catalysed by methionyl-tRNA formyltransferase: A9176_04965.
L-Phenylalanine => L-Phenylalanyl-tRNA(Phe). ATP + L-Phenylalanine + tRNA(Phe) <=> AMP + Diphosphate + L-Phenylalanyl-tRNA(Phe) (R03660, EC 6.1.1.20). Catalysed by phenylalanyl-tRNA synthetase alpha chain: A9176_00860; phenylalanyl-tRNA synthetase beta chain: A9176_00855.
L-Proline => L-Prolyl-tRNA(Pro). ATP + L-Proline + tRNA(Pro) <=> AMP + Diphosphate + L-Prolyl-tRNA(Pro) (R03661, EC 6.1.1.15). Catalysed by prolyl-tRNA synthetase: A9176_05605.
L-Serine => L-Seryl-tRNA(Ser). ATP + L-Serine + tRNA(Ser) <=> AMP + Diphosphate + L-Seryl-tRNA(Ser) (R03662, EC 6.1.1.11). Catalysed by seryl-tRNA synthetase: A9176_03205.
L-Threonine => L-Threonyl-tRNA(Thr). ATP + L-Threonine + tRNA(Thr) <=> AMP + Diphosphate + L-Threonyl-tRNA(Thr) (R03663, EC 6.1.1.3). Catalysed by threonyl-tRNA synthetase: A9176_05295.
L-Tryptophan => L-Tryptophanyl-tRNA(Trp). ATP + L-Tryptophan + tRNA(Trp) <=> AMP + Diphosphate + L-Tryptophanyl-tRNA(Trp) (R03664, EC 6.1.1.2). Catalysed by tryptophanyl-tRNA synthetase: A9176_01650.
L-Valine => L-Valyl-tRNA(Val). ATP + L-Valine + tRNA(Val) <=> AMP + Diphosphate + L-Valyl-tRNA(Val) (R03665, EC 6.1.1.9). Catalysed by valyl-tRNA synthetase: A9176_01475.
L-Aspartate => L-Aspartyl-tRNA(Asp). tRNA(Asp) + L-Aspartate + ATP <=> L-Aspartyl-tRNA(Asp) + Diphosphate + AMP (R05577, EC 6.1.1.12). Catalysed by aspartyl-tRNA synthetase: A9176_05750.
L-Glutamate => L-Glutamyl-tRNA(Glu). tRNA(Glu) + L-Glutamate + ATP <=> L-Glutamyl-tRNA(Glu) + Diphosphate + AMP (R05578, EC 6.1.1.24). Catalysed by nondiscriminating glutamyl-tRNA synthetase: A9176_01870.
L-Serine => L-Seryl-tRNA(Sec). ATP + L-Serine + tRNA(Sec) <=> AMP + Diphosphate + L-Seryl-tRNA(Sec) (R08218, EC 6.1.1.11). Catalysed by seryl-tRNA synthetase: A9176_03205.

## Other genes on the map
A9176_01540: tRNA-Ala [K14218]
A9176_02635: tRNA-Ala [K14218]
A9176_03115: tRNA-Ala [K14218]
A9176_04500: tRNA-Ala [K14218]
A9176_02675: tRNA-Arg [K14219]
A9176_03155: tRNA-Arg [K14219]
A9176_05115: tRNA-Arg [K14219]
A9176_07570: tRNA-Arg [K14219]
A9176_02820: tRNA-Asn [K14220]
A9176_04025: tRNA-Asn [K14220]
A9176_04030: tRNA-Asn [K14220]
A9176_01515: tRNA-Asp [K14221]
A9176_02705: tRNA-Asp [K14221]
A9176_03185: tRNA-Asp [K14221]
A9176_00945: tRNA-Cys [K14222]
A9176_01910: tRNA-Gln [K14223]
A9176_03515: tRNA-Gln [K14223]
A9176_04115: tRNA-Gln [K14223]
A9176_00565: tRNA-Glu [K14224]
A9176_03065: tRNA-Glu [K14224]
A9176_04065: tRNA-Glu [K14224]
A9176_05565: tRNA-Glu [K14224]
A9176_07520: tRNA-Glu [K14224]
A9176_02665: tRNA-Gly [K14225]
A9176_02715: tRNA-Gly [K14225]
A9176_03145: tRNA-Gly [K14225]
A9176_03195: tRNA-Gly [K14225]
A9176_01505: tRNA-His [K14226]
A9176_02720: tRNA-Ile [K14227]
A9176_03200: tRNA-Ile [K14227]
A9176_01385: tRNA-Leu [K14228]
A9176_01500: tRNA-Leu [K14228]
A9176_01700: tRNA-Leu [K14228]
A9176_02670: tRNA-Leu [K14228]
A9176_03150: tRNA-Leu [K14228]
A9176_03530: tRNA-Leu [K14228]
A9176_05260: tRNA-Leu [K14228]
A9176_02950: tRNA-Lys [K14229]
A9176_03720: tRNA-Lys [K14229]
A9176_04605: tRNA-Lys [K14229]
A9176_02685: tRNA-Met [K14230]
A9176_02690: tRNA-Met [K14230]
A9176_02700: tRNA-Met [K14230]
A9176_03165: tRNA-Met [K14230]
A9176_03170: tRNA-Met [K14230]
A9176_03180: tRNA-Met [K14230]
A9176_02710: tRNA-Phe [K14231]
A9176_03190: tRNA-Phe [K14231]
A9176_06050: tRNA-Phe [K14231]
A9176_02680: tRNA-Pro [K14232]
A9176_03160: tRNA-Pro [K14232]
A9176_01525: tRNA-Ser [K14233]
A9176_02240: tRNA-Ser [K14233]
A9176_02650: tRNA-Ser [K14233]
A9176_02695: tRNA-Ser [K14233]
A9176_03130: tRNA-Ser [K14233]
A9176_03175: tRNA-Ser [K14233]
A9176_07780: tRNA-Ser [K14233]
A9176_01695: tRNA-Thr [K14234]
A9176_02660: tRNA-Thr [K14234]
A9176_03140: tRNA-Thr [K14234]
A9176_04035: tRNA-Thr [K14234]
A9176_01510: tRNA-Trp [K14235]
A9176_01915: tRNA-Tyr [K14236]
A9176_03510: tRNA-Tyr [K14236]
A9176_01520: tRNA-Val [K14237]
A9176_02655: tRNA-Val [K14237]
A9176_03135: tRNA-Val [K14237]

This pathway is Aminoacyl-tRNA biosynthesis - Leuconostoc garlicum.
KEGG pathway lgc00970
Class: Genetic Information Processing > Translation
